Organism: Methylogaea oryzae. Proteins placed by automatic annotation (unreviewed entries).

Sub-pathway: L-glutamate 5-semialdehyde from L-glutamate
Step 1 of 2: glutamate 5-kinase (EC 2.7.2.11). Genes: proB (MoryE10_04170, A0A8D5AJ91)
  L-glutamate + ATP = L-glutamyl 5-phosphate + ADP [RHEA:14877]
Step 2 of 2: glutamate-5-semialdehyde dehydrogenase (EC 1.2.1.41). Genes: proA (MoryE10_33370, A0A8D5AJS6)
  L-glutamate 5-semialdehyde + phosphate + NADP(+) = L-glutamyl 5-phosphate + NADPH + H(+) [RHEA:19541]

Sub-pathway: L-proline from L-glutamate 5-semialdehyde
Step 1 of 1: pyrroline-5-carboxylate reductase (EC 1.5.1.2). Genes: proC (MoryE10_00290, A0A8D4VKD7)
  L-proline + NADP(+) = (S)-1-pyrroline-5-carboxylate + NADPH + 2 H(+) [RHEA:14109]
  L-proline + NAD(+) = (S)-1-pyrroline-5-carboxylate + NADH + 2 H(+) [RHEA:14105]

Pathway: L-proline biosynthesis (amino-acid biosynthesis) in Methylogaea oryzae.
